Organism: Pseudomonas fildesensis. Proteins placed by automatic annotation (unreviewed entries).

Sub-pathway: L-glutamate and succinate from L-arginine
Step 2 of 5: N-succinylarginine dihydrolase (EC 3.5.3.23). Genes: astB (ACR52_26560, A0A0J8ILY7)
  N(2)-succinyl-L-arginine + 2 H2O + 2 H(+) = N(2)-succinyl-L-ornithine + 2 NH4(+) + CO2 [RHEA:19533]
Step 4 of 5: succinylglutamate-semialdehyde dehydrogenase (EC 1.2.1.71). Genes: astD (ACR52_26565, A0A0J8FQY3)
  N-succinyl-L-glutamate 5-semialdehyde + NAD(+) + H2O = N-succinyl-L-glutamate + NADH + 2 H(+) [RHEA:10812]
Step 5 of 5: succinylglutamate desuccinylase (EC 3.5.1.96). Genes: astE (ACR52_26550, A0A0J8FVC8)
  N-succinyl-L-glutamate + H2O = L-glutamate + succinate [RHEA:15169]

Pathway: L-arginine degradation via AST pathway (amino-acid degradation) in Pseudomonas fildesensis.
